# Ubiquitin mediated proteolysis - Mirounga angustirostris (Northern elephant seal)
KEGG pathway mano04120
Organism: Mirounga angustirostris (Northern elephant seal) (Eukaryotes > Animals > Mammals > Carnivora)
Genes are placed on KEGG's reference pathway by orthology. The organism may not use every step.
Only part of this genome's gene assignments is listed here.
Class: Genetic Information Processing > Folding, sorting and degradation

Genes
* CDC34 (123834346): ubiquitin-conjugating enzyme E2 R [K02207; EC 2.3.2.23]
* UBE2R2 (123849724): ubiquitin-conjugating enzyme E2 R [K02207; EC 2.3.2.23]
* 123854674: ubiquitin-ribosomal protein eL40 fusion protein-like [K02927]
* 123841834: LOW QUALITY PROTEIN: ubiquitin-ribosomal protein eS31 fusion protein-like [K02977]
* SKP1 (123856466): S-phase kinase-associated protein 1 [K03094]
* TRAF6 (123857227): TNF receptor-associated factor 6 [K03175; EC 2.3.2.27]
* UBA1 (123845913): ubiquitin-activating enzyme E1 [K03178; EC 6.2.1.45]
* CUL1 (123835203): cullin 1 [K03347]
* ANAPC1 (123851049): anaphase-promoting complex subunit 1 [K03348]
* ANAPC2 (123850175): anaphase-promoting complex subunit 2 [K03349]
* CDC27 (123853896): anaphase-promoting complex subunit 3 [K03350]
* ANAPC5 (123853102): anaphase-promoting complex subunit 5 [K03352]
* CDC16 (123839929): anaphase-promoting complex subunit 6 [K03353]
* ANAPC7 (123853095): anaphase-promoting complex subunit 7 [K03354]
* CDC23 (123856876): anaphase-promoting complex subunit 8 [K03355]
* ANAPC10 (123848201): anaphase-promoting complex subunit 10 [K03357]
* ANAPC11 (123853659): anaphase-promoting complex subunit 11 [K03358]
* 123849917: anaphase-promoting complex subunit 12 [K03359]
* CDC26 (123849920): anaphase-promoting complex subunit 12 [K03359]
* BTRC (123846779): F-box and WD-40 domain protein 1/11 [K03362]
* FBXW11 (123861838): F-box and WD-40 domain protein 1/11 [K03362]
* CDC20 (123859711): cell division cycle 20, cofactor of APC complex [K03363]
* FZR1 (123834259): cell division cycle 20-like protein 1, cofactor of APC complex [K03364]
* RBX1 (123843218): E3 ubiquitin-protein ligase RBX1 [K03868; EC 2.3.2.32]
* CUL3 (123838802): cullin 3 [K03869]
* VHL (123833564): von Hippel-Lindau disease tumor supressor [K03871]
* 123846577: elongin-C-like [K03872]
* ELOB (123844381): elongin-B [K03873]
* SKP2 (123833807): F-box and leucine-rich repeat protein 1 (S-phase kinase-associated protein 2) [K03875]
* 123844283: E3 ubiquitin-protein ligase SIAH1 [K04506; EC 2.3.2.27]
* SIAH1 (123855487): E3 ubiquitin-protein ligase SIAH1 [K04506; EC 2.3.2.27]
* 123840682: ubiquitin-conjugating enzyme E2 L3-like [K04552; EC 2.3.2.23]
* UBE2L6 (123857134): ubiquitin/ISG15-conjugating enzyme E2 L6 [K04553; EC 2.3.2.23]
* UBE2J2 (123860188): ubiquitin-conjugating enzyme E2 J2 [K04554; EC 2.3.2.23]
* PRKN (123836806): parkin [K04556; EC 2.3.2.31]
* UBE2K (123848630): ubiquitin-conjugating enzyme (huntingtin interacting protein 2) [K04649; EC 2.3.2.23]
* SOCS1 (123842357): suppressor of cytokine signaling 1 [K04694]
* SOCS3 (123853711): suppressor of cytokine signaling 3 [K04696]
* PIAS1 (123861059): E3 SUMO-protein ligase PIAS1 [K04706; EC 2.3.2.-]
* CBL (123857737): E3 ubiquitin-protein ligase CBL [K04707; EC 2.3.2.27]
* XIAP (123849477): E3 ubiquitin-protein ligase XIAP [K04725; EC 2.3.2.27]
* WWP2 (123840351): NEDD4-like E3 ubiquitin-protein ligase WWP2 [K05630; EC 2.3.2.26]
* ITCH (123851699): E3 ubiquitin-protein ligase Itchy [K05632; EC 2.3.2.26]
* MDM2 (123843523): E3 ubiquitin-protein ligase Mdm2 [K06643; EC 2.3.2.27]
* UBE2C (123850633): ubiquitin-conjugating enzyme E2 C [K06688; EC 2.3.2.23]
* 123861740: ubiquitin-conjugating enzyme E2 C [K06688; EC 2.3.2.23]
* 123842800: ubiquitin-conjugating enzyme E2 D1 [K06689; EC 2.3.2.23]
* MID1 (123844222): midline 1 [K08285; EC 2.3.2.27]
* UBB (123840919): ubiquitin B/C [K08770]
* 123841159: ubiquitin B/C [K08770]
* UBC (123852459): ubiquitin B/C [K08770]
* STUB1 (123844304): STIP1 homology and U-box containing protein 1 [K09561; EC 2.3.2.27]
* PML (123861022): E3 SUMO-protein ligase PML [K10054; EC 2.3.2.-]
* FBXO2 (123860447): F-box protein 2 [K10099]
* DDB2 (123857172): DNA damage-binding protein 2 [K10140]
* COP1 (123846211): E3 ubiquitin-protein ligase RFWD2 [K10143; EC 2.3.2.27]
* RCHY1 (123848501): RING finger and CHY zinc finger domain-containing protein 1 [K10144; EC 2.3.2.27]
* FBXW7 (123848167): F-box and WD-40 domain protein 7 [K10260]
* FBXW8 (123853035): F-box and WD-40 domain protein 8 [K10264]
* DET1 (123860897): de-etiolated-1 [K10571]
* UBE2G1 (123854657): ubiquitin-conjugating enzyme E2 G1 [K10575; EC 2.3.2.23]
* UBE2H (123835313): ubiquitin-conjugating enzyme E2 H [K10576; EC 2.3.2.23]
* UBE2I (123844322): ubiquitin-conjugating enzyme E2 I [K10577]
* UBE2M (123856224): ubiquitin-conjugating enzyme E2 M [K10579; EC 2.3.2.34]
* UBE2Z (123854097): ubiquitin-conjugating enzyme E2 Z [K10585; EC 2.3.2.23]
* BIRC6 (123850965): baculoviral IAP repeat-containing protein 6 (apollon) [K10586; EC 2.3.2.23]
* UBE3A (123860963): ubiquitin-protein ligase E3 A [K10587; EC 2.3.2.26]
* UBE3B (123852986): ubiquitin-protein ligase E3 B [K10588; EC 2.3.2.26]
* UBE3C (123835135): ubiquitin-protein ligase E3 C [K10589; EC 2.3.2.26]
* TRIP12 (123838757): E3 ubiquitin-protein ligase TRIP12 [K10590; EC 2.3.2.26]
* NEDD4 (123861180): E3 ubiquitin-protein ligase NEDD4 [K10591; EC 2.3.2.26]
* UBR5 (123858830): E3 ubiquitin-protein ligase EDD1 [K10593; EC 2.3.2.26]
* HERC2 (123860966): E3 ubiquitin-protein ligase HERC2 [K10595; EC 2.3.2.26]
* UBE4B (123860091): ubiquitin conjugation factor E4 B [K10597; EC 2.3.2.27]
* PRPF19 (123857106): pre-mRNA-processing factor 19 [K10599; EC 2.3.2.27]
* SYVN1 (123856976): E3 ubiquitin-protein ligase synoviolin [K10601; EC 2.3.2.27]
* AIRE (123834391): autoimmune regulator [K10603]
* MGRN1 (123844395): E3 ubiquitin-protein ligase MGRN1 [K10604; EC 2.3.2.27]
* FANCL (123851284): E3 ubiquitin-protein ligase FANCL [K10606; EC 2.3.2.27]
* TRIM32 (123849945): tripartite motif-containing protein 32 [K10607; EC 2.3.2.27]
* TRIM37 (123854189): tripartite motif-containing protein 37 [K10608; EC 2.3.2.27]
* CUL4A (123839915): cullin 4 [K10609]
* CUL4B (123849339): cullin 4 [K10609]
* DDB1 (123857098): DNA damage-binding protein 1 [K10610]
* CUL5 (123857855): cullin 5 [K10612]
* CUL7 (123840276): cullin 7 [K10613]
* UBA3 (123833642): NEDD8-activating enzyme E1 [K10686; EC 6.2.1.64]
* UBA7 (123833786): ubiquitin-activating enzyme E1-like [K10698; EC 6.2.1.45]
* 123862902: anaphase-promoting complex subunit 13 [K12456]
* ANAPC13 (123863804): anaphase-promoting complex subunit 13 [K12456]
* NEDD4L (123852560): E3 ubiquitin-protein ligase NEDD4-like [K13305; EC 2.3.2.26]
* BIRC7 (123852140): baculoviral IAP repeat-containing protein 7/8 [K16061]
* PIAS2 (123852620): E3 SUMO-protein ligase PIAS2 [K16063; EC 2.3.2.-]
* PIAS3 (123859180): E3 SUMO-protein ligase PIAS3 [K16064; EC 2.3.2.-]
* PIAS4 (123834238): E3 SUMO-protein ligase PIAS4 [K16065; EC 2.3.2.27]
* UBE2E3 (123839061): ubiquitin-conjugating enzyme E2 E [K20217; EC 2.3.2.23]
* 123849352: ubiquitin-conjugating enzyme E2 E [K20217; EC 2.3.2.23]
* 123854938: ubiquitin-conjugating enzyme E2 E [K20217; EC 2.3.2.23]
* UBE2E2 (123863860): ubiquitin-conjugating enzyme E2 E [K20217; EC 2.3.2.23]
* UBE2E1 (123863863): ubiquitin-conjugating enzyme E2 E [K20217; EC 2.3.2.23]
* CBLC (123856073): E3 ubiquitin-protein ligase CBL-C [K22518; EC 2.3.2.27]
* ANAPC15 (123857467): anaphase-promoting complex subunit 15 [K25228]
* ANAPC16 (123846531): anaphase-promoting complex subunit 16 [K25229]
